Plant polysaccharide degradation in Vibrio cholerae A1552
Subsystem of AGORA2 Vibrio cholerae A1552, a genome-scale metabolic model of Vibrio cholerae A1552, version 2.01. It holds 4 reactions and 2 genes.

1. Chitin degradation, assumed extracellular, periplasmatic (CHITIN_DEGepp)
   Chitin + H2O -> N-acetyl-D-glucosamine  (periplasm)

2. a-galactosidase (melibiose) (GALS3), EC 3.2.1.22
   H2O + Melibiose -> D-Galactose + D-glucose  (cytosol)
   Genes: C1H56_RS07485 or C1H56_RS07490

3. a-galactosidase (stachyose) (STYSGH), EC 3.2.1.22
   H2O + Stachyose <-> D-Galactose + Raffinose  (cytosol)
   Genes: C1H56_RS07485 or C1H56_RS07490

4. Raffinose galactohydrolase (RAFGH), EC 3.2.1.22
   H2O + Raffinose -> D-Galactose + Sucrose  (cytosol)
   Genes: C1H56_RS07485 or C1H56_RS07490

Genes: C1H56_RS07485, C1H56_RS07490